One carbon pool by folate - Qipengyuania spongiae
KEGG pathway qsp00670
Organism: Qipengyuania spongiae (Prokaryotes > Bacteria > Alphaproteobacteria > Qipengyuania)
Derived from the reference map by orthology, which does not show that the pathway is active here.
Class: Metabolism > Metabolism of cofactors and vitamins

## C1-unit interconversion, prokaryotes (module M00140, partly present)
(1) Tetrahydrofolate <=> 5,10-Methylenetetrahydrofolate. 5,10-Methylenetetrahydrofolate + Glycine + H2O <=> Tetrahydrofolate + L-Serine (R00945, EC 2.1.2.1). Catalysed by glycine hydroxymethyltransferase: L1F33_11075.
(2) 5,10-Methylenetetrahydrofolate <=> 5,10-Methenyltetrahydrofolate. 5,10-Methylenetetrahydrofolate + NADP+ <=> 5,10-Methenyltetrahydrofolate + NADPH (R01220, EC 1.5.1.5). Catalysed by methylenetetrahydrofolate dehydrogenase (NADP+) / methenyltetrahydrofolate cyclohydrolase: folD (L1F33_04755).
(3) 5,10-Methenyltetrahydrofolate <=> 10-Formyltetrahydrofolate. 5,10-Methenyltetrahydrofolate + H2O <=> 10-Formyltetrahydrofolate + H+ (R01655, EC 3.5.4.9). Catalysed by methylenetetrahydrofolate dehydrogenase (NADP+) / methenyltetrahydrofolate cyclohydrolase: folD.
(4) 10-Formyltetrahydrofolate <=> Tetrahydrofolate. Reaction R00943. No gene is listed for this step.

## Methionine degradation (module M00035, partly present)
(1) L-Methionine => S-Adenosyl-L-methionine. Orthophosphate + Diphosphate + S-Adenosyl-L-methionine <=> ATP + L-Methionine + H2O (R00177, EC 2.5.1.6). Catalysed by S-adenosylmethionine synthetase: metK (L1F33_01865).
(2) S-Adenosyl-L-methionine => S-Adenosyl-L-homocysteine. S-Adenosyl-L-methionine + DNA cytosine <=> S-Adenosyl-L-homocysteine + 5-Methylcytosine in DNA (R04858, EC 2.1.1.37). Catalysed by DNA (cytosine-5)-methyltransferase 1: L1F33_01575, L1F33_03395.
(3) S-Adenosyl-L-homocysteine => L-Homocysteine. S-Adenosyl-L-homocysteine + H2O <=> Adenosine + L-Homocysteine (R00192, EC 3.13.2.1). Catalysed by adenosylhomocysteinase: ahcY (L1F33_12960).
(4) L-Serine + L-Homocysteine => L-Cystathionine. Reaction R01290. No gene is listed for this step.

## Further reactions
5-Methyltetrahydrofolate <=> Tetrahydrofolate. 5-Methyltetrahydrofolate + L-Homocysteine <=> Tetrahydrofolate + L-Methionine (R00946, EC 2.1.1.13). Catalysed by 5-methyltetrahydrofolate--homocysteine methyltransferase: metH (L1F33_13965), L1F33_13970.
Tetrahydrofolate <=> 5,10-Methylenetetrahydrofolate. [Protein]-S8-aminomethyldihydrolipoyllysine + Tetrahydrofolate <=> Dihydrolipoylprotein + 5,10-Methylenetetrahydrofolate + Ammonia (R04125, EC 2.1.2.10). Catalysed by glycine cleavage system T protein (aminomethyltransferase): gcvT (L1F33_13960).
5,10-Methylenetetrahydrofolate <=> Dihydrofolate. dUMP + 5,10-Methylenetetrahydrofolate <=> Dihydrofolate + dTMP (R02101, EC 2.1.1.45). Catalysed by thymidylate synthase: thyA (L1F33_12520).
Dihydrofolate <=> Tetrahydrofolate. Tetrahydrofolate + NAD+ <=> Dihydrofolate + NADH + H+ (R00936, EC 1.5.1.3). Catalysed by dihydrofolate reductase: L1F33_03685.
Dihydrofolate <=> Tetrahydrofolate. Tetrahydrofolate + NADP+ <=> Dihydrofolate + NADPH + H+ (R00939, EC 1.5.1.3). Catalysed by dihydrofolate reductase: L1F33_03685.
5,10-Methylenetetrahydrofolate => 5-Methyltetrahydrofolate. 5-Methyltetrahydrofolate + NAD+ <=> 5,10-Methylenetetrahydrofolate + NADH + H+ (R07168, EC 1.5.1.54). Catalysed by methylenetetrahydrofolate reductase (NADH): metF (L1F33_13975).
5,10-Methenyltetrahydrofolate => Folinic acid. Folinic acid <=> 5,10-Methenyltetrahydrofolate + H2O (R02300, EC 2.1.2.10). Catalysed by glycine cleavage system T protein (aminomethyltransferase): gcvT.
Folinic acid => 5,10-Methenyltetrahydrofolate. ATP + Folinic acid + H+ <=> ADP + Orthophosphate + 5,10-Methenyltetrahydrofolate (R02301, EC 6.3.3.2). Catalysed by 5-formyltetrahydrofolate cyclo-ligase: L1F33_12480.
5,10-Methenyltetrahydrofolate => Tetrahydrofolate. 5'-Phosphoribosylglycinamide + 5,10-Methenyltetrahydrofolate + H2O <=> 5'-Phosphoribosyl-N-formylglycinamide + Tetrahydrofolate (R04326, EC 2.1.2.2). Catalysed by phosphoribosylglycinamide formyltransferase 1: purN (L1F33_07175).
10-Formyltetrahydrofolate <=> Tetrahydrofolate. 10-Formyltetrahydrofolate + 5'-Phosphoribosylglycinamide <=> Tetrahydrofolate + 5'-Phosphoribosyl-N-formylglycinamide (R04325, EC 2.1.2.2). Catalysed by phosphoribosylglycinamide formyltransferase 1: purN.
10-Formyltetrahydrofolate <=> Tetrahydrofolate. 10-Formyltetrahydrofolate + 1-(5'-Phosphoribosyl)-5-amino-4-imidazolecarboxamide <=> Tetrahydrofolate + 1-(5'-Phosphoribosyl)-5-formamido-4-imidazolecarboxamide (R04560, EC 2.1.2.3). Catalysed by phosphoribosylaminoimidazolecarboxamide formyltransferase / IMP cyclohydrolase: purH (L1F33_02510).
Folate => Tetrahydrofolate. Tetrahydrofolate + 2 NAD+ <=> Folate + 2 NADH + 2 H+ (R00937, EC 1.5.1.3). Catalysed by dihydrofolate reductase: L1F33_03685.
Folate => Tetrahydrofolate. Tetrahydrofolate + 2 NADP+ <=> Folate + 2 NADPH + 2 H+ (R00940, EC 1.5.1.3). Catalysed by dihydrofolate reductase: L1F33_03685.
Folate <=> Dihydrofolate. Dihydrofolate + NAD+ <=> Folate + NADH + H+ (R02235, EC 1.5.1.3). Catalysed by dihydrofolate reductase: L1F33_03685.
Folate <=> Dihydrofolate. Dihydrofolate + NADP+ <=> Folate + NADPH + H+ (R02236, EC 1.5.1.3). Catalysed by dihydrofolate reductase: L1F33_03685.

## Other genes on the map
gcvPA (L1F33_13950): aminomethyl-transferring glycine dehydrogenase subunit GcvPA [K00282; EC 1.4.4.2]
gcvPB (L1F33_13945): aminomethyl-transferring glycine dehydrogenase subunit GcvPB [K00283; EC 1.4.4.2]
lpdA (L1F33_10050): dihydrolipoyl dehydrogenase [K00382; EC 1.8.1.4]
lpdA (L1F33_11570): dihydrolipoyl dehydrogenase [K00382; EC 1.8.1.4]
gcvH (L1F33_13955): glycine cleavage system protein GcvH [K02437]

## Modules complete in this genome
Tetrahydrofolate biosynthesis, GTP => THF (M00126)
Glycine cleavage system (M00621)
